Organism: Neogobius melanostomus. Proteins placed by automatic annotation (unreviewed entries).

Member: tRNA (guanine(46)-N(7))-methyltransferase (EC 2.1.1.33). Genes: METTL1 (A0A8C6SCY8)
  guanosine(46) in tRNA + S-adenosyl-L-methionine = N(7)-methylguanosine(46) in tRNA + S-adenosyl-L-homocysteine [RHEA:42708]

Pathway: N(7)-methylguanine-tRNA biosynthesis (trna modification) in Neogobius melanostomus.
